Target: ATG5
Organism: Homo sapiens
Evidence: text mining, prediction, high-throughput screens or automatic expansion of pathway diagrams; not curated as such by hand
Identifier: Q9H1Y0
Protein name: Autophagy protein 5

Text-mined or predicted regulation:
MAPK14 (Mitogen-activated protein kinase 14) acts on ATG5 [RLIMS-P, Sparser; PMID 23235332, 25484070]
TP73 (Tumor protein p73) induces transcription of ATG5 [ExTRI, ReMap, DoRothEA confidence D; PMID 23912709]
Transcription factors without a cited paper, each regulates transcription of ATG5: ATF1 [ARACNe-GTEx, ReMap, DoRothEA confidence C]; CEBPA, E2F4, EGR1, ESR1, ETS1, FOS, FOXA1, FOXP1, GATA3, HNF4A, RUNX1, STAT1, TFAP2C [PAZAR, DoRothEA confidence D]; CTCF [ARACNe-GTEx, PAZAR, DoRothEA confidence D]; FOXM1, IRF4, KLF3, STAT5B, ZEB2 [ReMap, DoRothEA confidence D]; JUND [ENCODE-proximal]; VDR [PAZAR, ReMap, DoRothEA confidence B]
Phosphorylation at Thr75 by MAPK14 [RLIMS-P, Sparser; PMID 23235332, 25484070]